Predicted complex ATXN7-ATXN7L2-DR1-KAT14 and others
Organism: Homo sapiens
Complex Portal accession: CPX-13781

Components:
ATXN7 (Ataxin-7, UniProt O15265)
TADA2A (Transcriptional adapter 2-alpha, UniProt O75478)
SUPT3H (Transcription initiation protein SPT3 homolog, UniProt O75486)
SUPT7L (STAGA complex 65 subunit gamma, UniProt O94864)
DR1 (Protein Dr1, UniProt Q01658)
ATXN7L2 (Ataxin-7-like protein 2, UniProt Q5T6C5)
ZZZ3 (ZZ-type zinc finger-containing protein 3, UniProt Q8IYH5)
KAT2A (Histone acetyltransferase KAT2A, UniProt Q92830)
KAT2B (Histone acetyltransferase KAT2B, UniProt Q92831)
TADA1 (Transcriptional adapter 1, UniProt Q96BN2)
SGF29 (SAGA-associated factor 29, UniProt Q96ES7)
KAT14 (Cysteine-rich protein 2-binding protein, UniProt Q9H8E8)
MBIP (MAP3K12-binding inhibitory protein 1, UniProt Q9NS73)
YEATS2 (YEATS domain-containing protein 2, UniProt Q9ULM3)

hu.MAP: huMAP3_03789.1
Evidence: machine learning method evidence used in automatic assertion (ECO:0008004)